A KEGG organism pathway
Organism: Nostoc linckia (Prokaryotes > Bacteria > Cyanobacteriota > Nostoc)
Projected from a reference pathway through KEGG orthologs, so not all of it need apply to this organism.
Only part of this genome's gene assignments is listed here.

[Reactions]
- D-Ribulose 5-phosphate <=> D-Ribose 5-phosphate. D-Ribose 5-phosphate <=> D-Ribulose 5-phosphate (R01056, EC 5.3.1.6). Catalysed by ribose 5-phosphate isomerase B: NIES25_66040.
- D-Fructose 6-phosphate => D-Fructose 1,6-bisphosphate. ATP + D-Fructose 6-phosphate <=> ADP + D-Fructose 1,6-bisphosphate (R00756, EC 2.7.1.11). Catalysed by ATP-dependent phosphofructokinase / diphosphate-dependent phosphofructokinase: NIES25_05030.
- 2-Dehydro-3-deoxy-6-phospho-D-gluconate <=> D-Glyceraldehyde 3-phosphate + Pyruvate (R05605, EC 4.1.2.14). Catalysed by 2-dehydro-3-deoxyphosphogluconate aldolase / (4S)-4-hydroxy-2-oxoglutarate aldolase: NIES25_14970.
- D-Ribose 5-phosphate <=> 5-Phospho-alpha-D-ribose 1-diphosphate. ATP + D-Ribose 5-phosphate <=> AMP + 5-Phospho-alpha-D-ribose 1-diphosphate (R01049, EC 2.7.6.1). Catalysed by ribose-phosphate pyrophosphokinase: NIES25_41560.
- D-Fructose 6-phosphate <=> D-Fructose 1,6-bisphosphate. Diphosphate + D-Fructose 6-phosphate <=> Orthophosphate + D-Fructose 1,6-bisphosphate (R00764, EC 2.7.1.90). Catalysed by ATP-dependent phosphofructokinase / diphosphate-dependent phosphofructokinase: NIES25_05030.
- alpha-D-Ribose 1-phosphate <=> D-Ribose 5-phosphate (R01057, EC 5.4.2.2). Catalysed by phosphoglucomutase: NIES25_03530.

The pathway described above: Pentose phosphate pathway - Nostoc linckia
KEGG pathway nlk00030
Class: Metabolism > Carbohydrate metabolism

[Modules complete in this genome]
- PRPP biosynthesis, ribose-5P => PRPP (M00005)
- Pentose phosphate pathway, non-oxidative phase, fructose-6P => ribose-5P (M00007)
